Flavobacterium_frigidarium_A4_bc51_testmultiplegenomes (TheMEMOLab/SalmonMicrobialGenomeAtlas_SMGA): Carotenoid biosynthesis
Organism: Flavobacterium frigidarium
4 reactions and 3 genes.
The model file names no subsystems; reactions are grouped by the subsystem or pathway that their identifiers have in BiGG, VMH, KEGG or MetaCyc, so a group may be only a fragment of its pathway.

reaction | equation | compartment | EC | gene rule | PMID
R_rxn01489: Geranylgeranyl diphosphate geranylgeranyl diphosphate geranylgeranyltransferase | 2 Geranylgeranyl diphosphate → H+ + Diphosphate + pphtd | cytosol | 2.5.1.32, 2.5.1.99 | Flavobacterium_frigidarium_A4_bc51__testmultiplegenomes.RAST.CDS.1595 | -
R_rxn02945: prephytoene diphosphate geranylgeranyl diphosphate geranylgeranyltransferase | pphtd → H+ + Diphosphate + 15phytn | cytosol | 2.5.1.32 | Flavobacterium_frigidarium_A4_bc51__testmultiplegenomes.RAST.CDS.1595 | -
R_rxn05031: prephytoene diphosphate geranylgeranyl diphosphate geranylgeranyltransferase | pphtd → H+ + Diphosphate + phytn | cytosol | 2.5.1.32 | Flavobacterium_frigidarium_A4_bc51__testmultiplegenomes.RAST.CDS.1595 | -
R_rxn03646: carotenoid beta end group lyase decyclizing | lcpn ⇌ gcrtn | cytosol | 5.5.1.19 | Flavobacterium_frigidarium_A4_bc51__testmultiplegenomes.RAST.CDS.2285 or Flavobacterium_frigidarium_A4_bc51__testmultiplegenomes.RAST.CDS.2286 | -